Others in Porphyromonas somerae DSM 23386
Subsystem of AGORA2 Porphyromonas somerae DSM 23386, a genome-scale metabolic model of Porphyromonas somerae DSM 23386, version 2.01. It holds 3 reactions and 3 genes.
Reactions are grouped by the subsystem they have in other AGORA2 strains.

reaction | equation | compartment | EC | gene rule | PMID
DMLARGAH: NG,NG-Dimethyl-L-arginine dimethylamidohydrolase | NG,NG-Dimethyl-L-arginine + H2O <=> L-citrulline + Dimethylamine | cytoplasm | 3.5.3.18 | g.29662.CDS.1881 | -
PRODTHLOX: NADPH protein-disulfide oxidoreductase | NADP+ + Protein dithiol <=> H+ + NADPH + Protein disulfide | cytoplasm | - | g.29662.CDS.1275 | -
TRDOXOX: Peptide-methionine thioredoxin-disulfide S-oxidoreductase | H2O + Peptide-L-methionine + Oxidized thioredoxin <=> Peptide-L-methionine (R)-S-oxide + Reduced thioredoxin | cytoplasm | - | g.29662.CDS.382 | -

Genes: g.29662.CDS.1881, g.29662.CDS.1275, g.29662.CDS.382